# Protein export - Podarcis muralis (common wall lizard)
KEGG pathway pmua03060
Organism: Podarcis muralis (common wall lizard) (Eukaryotes > Animals > Reptiles > Squamata)
Derived from the reference map by orthology, which does not show that the pathway is active here.
Class: Genetic Information Processing > Folding, sorting and degradation

Genes:
* GET3 (114590831): ATPase ASNA1 [K01551; EC 7.3.2.7, 7.3.-.-]
* SRP14 (114593720): signal recognition particle subunit SRP14 [K03104]
* SRP19 (114606331): signal recognition particle subunit SRP19 [K03105]
* SRP54 (114592543): signal recognition particle 54 kDa protein [K03106; EC 3.6.5.4]
* SRP68 (114590637): signal recognition particle subunit SRP68 [K03107]
* SRP72 (114587633): signal recognition particle subunit SRP72 [K03108]
* SRP9 (114594620): signal recognition particle subunit SRP9 [K03109]
* OXA1L (114581638): YidC/Oxa1 family membrane protein insertase [K03217]
* SEC61G (114607520): protein transport protein Sec61 subunit gamma [K07342]
* SEC61B (114582037): protein transport protein Sec61 subunit beta [K09481]
* HSPA5 (114589526): endoplasmic reticulum chaperone BiP [K09490; EC 5.6.1.10]
* SEC63 (114594016): translocation protein SEC63 homolog [K09540]
* IMMP1L (114597290): mitochondrial inner membrane protease subunit 1 [K09647; EC 3.4.21.-]
* IMMP2L (114605025): mitochondrial inner membrane protease subunit 2 [K09648; EC 3.4.21.-]
* SEC61A1 (114591735): protein transport protein Sec61 subunit alpha [K10956]
* SEC61A2 (114605173): protein transport protein Sec61 subunit alpha isoform X1 [K10956]
* SRPRB (114597723): signal recognition particle receptor subunit beta [K12272]
* SEC62 (114597964): translocation protein SEC62 [K12275]
* SPCS1 (114591597): signal peptidase complex subunit 1 [K12946; EC 3.4.-.-]
* SPCS2 (114595528): signal peptidase complex subunit 2 [K12947; EC 3.4.-.-]
* SPCS3 (114604203): signal peptidase complex subunit 3 [K12948; EC 3.4.-.-]
* SEC11A (114584960): signal peptidase complex catalytic subunit SEC11A [K13280; EC 3.4.21.89]
* SEC11C (114606385): signal peptidase complex catalytic subunit SEC11C isoform X1 [K13280; EC 3.4.21.89]
* SRPRA (114585467): signal recognition particle receptor subunit alpha [K13431]
* SGTA (114588381): small glutamine-rich tetratricopeptide repeat-containing protein alpha [K16365]
* GET1 (114596095): tail-anchored protein insertion receptor WRB [K22384]
* GET4 (114584225): Golgi to ER traffic protein 4 homolog isoform X1 [K23387]
* UBL4A (114587437): ubiquitin-like protein 4A [K23388]
* UBL4B (114599164): ubiquitin-like protein 4B [K23388]
* BAG6 (114592061): LOW QUALITY PROTEIN: large proline-rich protein BAG6 [K23390]
* TMEM208 (114602004): SRP-independent targeting protein 2 [K27164]
